A KEGG organism pathway
Organism: Neurospora tetrasperma (Eukaryotes > Fungi > Ascomycetes > Sordariomycetes)
Derived from the reference map by orthology, which does not show that the pathway is active here.

## Genes
  NEUTE1DRAFT_116142 (NEUTE1DRAFT116142): hypothetical protein [K10956]
  NEUTE1DRAFT_90703 (NEUTE1DRAFT90703): hypothetical protein [K09481]
  NEUTE1DRAFT_93606 (NEUTE1DRAFT93606): hypothetical protein [K07342]
  NEUTE1DRAFT_115777 (NEUTE1DRAFT115777): hypothetical protein [K01551; EC 7.3.2.7, 7.3.-.-]
  NEUTE1DRAFT_119792 (NEUTE1DRAFT119792): hypothetical protein [K28906]
  NEUTE1DRAFT_131858 (NEUTE1DRAFT131858): hypothetical protein [K28907]
  NEUTE1DRAFT_60375 (NEUTE1DRAFT60375): hypothetical protein [K28992]
  NEUTE1DRAFT_115784 (NEUTE1DRAFT115784): hypothetical protein [K17279]
  NEUTE1DRAFT_55611 (NEUTE1DRAFT55611): hypothetical protein [K13335]
  NEUTE1DRAFT_121971 (NEUTE1DRAFT121971): hypothetical protein [K13336]
  NEUTE1DRAFT_119474 (NEUTE1DRAFT119474): hypothetical protein [K13337]
  NEUTE1DRAFT_92604 (NEUTE1DRAFT92604): hypothetical protein [K13342]
  NEUTE1DRAFT_60133 (NEUTE1DRAFT60133): hypothetical protein [K13341]
  NEUTE1DRAFT_65189 (NEUTE1DRAFT65189): hypothetical protein [K28910]
  NEUTE1DRAFT_69396 (NEUTE1DRAFT69396): hypothetical protein [K13343]
  NEUTE1DRAFT_119044 (NEUTE1DRAFT119044): hypothetical protein [K13344]
  NEUTE1DRAFT_81547 (NEUTE1DRAFT81547): hypothetical protein [K28901]
  NEUTE1DRAFT_70608 (NEUTE1DRAFT70608): hypothetical protein [K06664; EC 2.3.2.27, 2.3.2.36]
  NEUTE1DRAFT_72255 (NEUTE1DRAFT72255): hypothetical protein [K13346; EC 2.3.2.27]
  NEUTE1DRAFT_80475 (NEUTE1DRAFT80475): hypothetical protein [K13345]
  NEUTE1DRAFT_73224 (NEUTE1DRAFT73224): hypothetical protein [K10689; EC 2.3.2.23]
  NEUTE1DRAFT_70135 (NEUTE1DRAFT70135): hypothetical protein [K13338; EC 3.6.4.-]
  NEUTE1DRAFT_71990 (NEUTE1DRAFT71990): peroxisomal biogenesis factor 6 [K13339; EC 3.6.4.-]
  NEUTE1DRAFT_118067 (NEUTE1DRAFT118067): hypothetical protein [K13352]
  NEUTE1DRAFT_80313 (NEUTE1DRAFT80313): hypothetical protein [K17969]
  NEUTE1DRAFT_40193 (NEUTE1DRAFT40193): hypothetical protein [K17970]
  NEUTE1DRAFT_91539 (NEUTE1DRAFT91539): hypothetical protein [K17065; EC 3.6.5.5]
  NEUTE1DRAFT_82395 (NEUTE1DRAFT82395): hypothetical protein [K06030; EC 3.6.5.-]
  NEUTE1DRAFT_146519 (NEUTE1DRAFT146519): hypothetical protein [K17775]
  NEUTE1DRAFT_124791 (NEUTE1DRAFT124791): hypothetical protein [K01897; EC 6.2.1.3]
  NEUTE1DRAFT_65022 (NEUTE1DRAFT65022): hypothetical protein [K01897; EC 6.2.1.3]
  NEUTE1DRAFT_79498 (NEUTE1DRAFT79498): hypothetical protein [K01897; EC 6.2.1.3]
  NEUTE1DRAFT_116654 (NEUTE1DRAFT116654): d-3-hydroxyacyl-CoA dehydrogenase [K14729; EC 4.2.1.-, 1.1.1.-]
  NEUTE1DRAFT_68512 (NEUTE1DRAFT68512): 3-ketoacyl-CoA thiolase [K07513; EC 2.3.1.16]
  NEUTE1DRAFT_77879 (NEUTE1DRAFT77879): 3-ketoacyl-CoA thiolase [K07513; EC 2.3.1.16]
  NEUTE1DRAFT_87502 (NEUTE1DRAFT87502): 3-ketoacyl-CoA thiolase [K07513; EC 2.3.1.16]
  NEUTE1DRAFT_145886 (NEUTE1DRAFT145886): hypothetical protein [K03781; EC 1.11.1.6]
  NEUTE1DRAFT_63531 (NEUTE1DRAFT63531): catalase 3 [K03781; EC 1.11.1.6]
  NEUTE1DRAFT_64217 (NEUTE1DRAFT64217): catalase 1 [K03781; EC 1.11.1.6]
  NEUTE1DRAFT_146476 (NEUTE1DRAFT146476): hypothetical protein [K13239; EC 5.3.3.8]
  NEUTE1DRAFT_120724 (NEUTE1DRAFT120724): sporulation protein SPS19 [K13237; EC 1.3.1.124]
  NEUTE1DRAFT_145504 (NEUTE1DRAFT145504): hypothetical protein [K00624; EC 2.3.1.7]
  NEUTE1DRAFT_45753 (NEUTE1DRAFT45753): hypothetical protein [K00624; EC 2.3.1.7]
  NEUTE1DRAFT_127142 (NEUTE1DRAFT127142): peroxisomal-coenzyme [K22133; EC 6.2.1.8]
  NEUTE1DRAFT_49798 (NEUTE1DRAFT49798): hypothetical protein [K00031; EC 1.1.1.42]
  NEUTE1DRAFT_132349 (NEUTE1DRAFT132349): hypothetical protein [K28998; EC 3.1.1.1]
  NEUTE1DRAFT_130430 (NEUTE1DRAFT130430): mitochondrial citrate synthase [K01647; EC 2.3.3.1]
  NEUTE1DRAFT_116885 (NEUTE1DRAFT116885): malate dehydrogenase mitochondrial precursor [K00026; EC 1.1.1.37]
  NEUTE1DRAFT_59383 (NEUTE1DRAFT59383): malate dehydrogenase mitochondrial precursor [K00026; EC 1.1.1.37]
  NEUTE1DRAFT_113578 (NEUTE1DRAFT113578): malate synthase, glyoxysomal [K01638; EC 2.3.3.9]
  NEUTE1DRAFT_78242 (NEUTE1DRAFT78242): aspartate aminotransferase [K14454; EC 2.6.1.1]
  NEUTE1DRAFT_58933 (NEUTE1DRAFT58933): hypothetical protein [K01705; EC 4.2.1.36]
  NEUTE1DRAFT_66569 (NEUTE1DRAFT66569): hypothetical protein [K00486; EC 1.14.13.9]
  NEUTE1DRAFT_60956 (NEUTE1DRAFT60956): cystathionine beta-lyase [K01760; EC 4.4.1.13]
  NEUTE1DRAFT_89817 (NEUTE1DRAFT89817): glycerol-3-phosphate dehydrogenase [K00006; EC 1.1.1.8]
  NEUTE1DRAFT_123312 (NEUTE1DRAFT123312): hypothetical protein [K00383; EC 1.8.1.7]
  NEUTE1DRAFT_102651 (NEUTE1DRAFT102651): hypothetical protein [K29001; EC 1.8.5.1, 2.5.1.18]
  NEUTE1DRAFT_79533 (NEUTE1DRAFT79533): hypothetical protein [K29001; EC 1.8.5.1, 2.5.1.18]
  NEUTE1DRAFT_82292 (NEUTE1DRAFT82292): developmentally regulated GTP-binding protein 1 [K06944; EC 3.6.5.-]
  NEUTE1DRAFT_131586 (NEUTE1DRAFT131586): pH-response regulator protein palA/rim-20 [K12200]
  NEUTE1DRAFT_147175 (NEUTE1DRAFT147175): hypothetical protein [K15628; EC 7.6.2.4]
  (ALD),: peroxisomal long-chain fatty acid import protein [EC:7.6.2.4]
  NEUTE1DRAFT_72016 (NEUTE1DRAFT72016): hypothetical protein [K15628; EC 7.6.2.4]
  NEUTE1DRAFT_123470 (NEUTE1DRAFT123470): hypothetical protein [K13354]
  NEUTE1DRAFT_82145 (NEUTE1DRAFT82145): hypothetical protein [K13354]
  NEUTE1DRAFT_82643 (NEUTE1DRAFT82643): hypothetical protein [K13354]
  NEUTE1DRAFT_149119 (NEUTE1DRAFT149119): hypothetical protein [K08745; EC 6.2.1.-]
  NEUTE1DRAFT_117167 (NEUTE1DRAFT117167): hypothetical protein [K22138]
  NEUTE1DRAFT_33744 (NEUTE1DRAFT33744): hypothetical protein [K22138]
  NEUTE1DRAFT_72515 (NEUTE1DRAFT72515): hypothetical protein [K22139]
  NEUTE1DRAFT_130134 (NEUTE1DRAFT130134): ADP, ATP carrier protein [K05863]

Name of this pathway: Peroxisome - yeast - Neurospora tetrasperma
KEGG pathway nte04149
Class: Cellular Processes > Transport and catabolism
